# Cationic antimicrobial peptide (CAMP) resistance - Staphylococcus hominis
KEGG pathway shom01503
Organism: Staphylococcus hominis (Prokaryotes > Bacteria > Bacilli > Staphylococcus)
Projected from a reference pathway through KEGG orthologs, so not all of it need apply to this organism.
Class: Human Diseases > Drug resistance: antimicrobial

Cationic antimicrobial peptides (CAMPs) play an important role in host defense against microbial infection and are key components of the innate immune response. These are found among all classes of life ranging from prokaryotes to humans. In addition to the natural peptides, thousands of synthetic variants have been produced. CAMPs weaken the integrity of the bacterial inner and outer membranes and subsequently kill bacterial cells. On the other hand, bacteria have developed a number of mechanisms against CAMPs. These resistance mechanisms include decreased affinity to CAMPs by substitution of anionic cell surface constituents with cationic molecules; biosynthesis and crosslinking of cell envelope components; external trapping mechanisms that bind or neutralize the CAMPs by direct secretion of proteins, or the release of CAMPs binding molecules from the host cell surface; membrane efflux pumps; and production of peptidases.

Interactions and regulation (reference wiring, genes placed by orthology)
* Key: -> activation, -| inhibition, => induced expression, =| repressed expression, --- binding, -+- dissociation, ..> indirect effect, -/- lost interaction, ... state change.
* Polymyxin B (INN) -> EGX58_02955 [graS]
* EGX58_02955 [graS] -> EGX58_02960 [graR]
* EGX58_02960 [graR] => dltA; dltB; dltC; dltD; mprF; EGX58_02950 [vraF]; EGX58_02945 [vraG]
* dltD --- dltB
* EGX58_02945 [vraG] --- EGX58_02950 [vraF]
* dltC --- D-Alanine

Genes
* EGX58_09870: cell wall amidase [K01448; EC 3.5.1.28]
* EGX58_09445: serine protease [K04771; EC 3.4.21.107]
* EGX58_02955: sensor histidine kinase [K19077; EC 2.7.13.3]
* EGX58_02960: DNA-binding response regulator [K19078]
* dltA (EGX58_02160): D-alanine--poly(phosphoribitol) ligase subunit 1 [K03367; EC 6.1.1.13]
* dltB (EGX58_02155): D-alanyl-lipoteichoic acid biosynthesis protein DltB [K03739]
* dltC (EGX58_02150): D-alanine--poly(phosphoribitol) ligase subunit 2 [K14188; EC 6.1.1.13]
* dltD (EGX58_02145): D-alanyl-lipoteichoic acid biosynthesis protein DltD [K03740]
* mprF (EGX58_11055): bifunctional lysylphosphatidylglycerol flippase/synthetase MprF [K14205; EC 2.3.2.3]
* EGX58_02950: ABC transporter ATP-binding protein [K19079]
* EGX58_02945: ABC transporter permease [K19080]

Modules complete in this genome
* Cationic antimicrobial peptide (CAMP) resistance, dltABCD operon (M00725)
* Cationic antimicrobial peptide (CAMP) resistance, lysyl-phosphatidylglycerol (L-PG) synthase MprF (M00726)
* Cationic antimicrobial peptide (CAMP) resistance, VraFG transporter (M00730)
